Protoporphyrin-IX biosynthesis in Starkeya nomas

Class: Porphyrin-containing compound metabolism. Proteins placed by automatic annotation (unreviewed entries).

Sub-pathway: 5-aminolevulinate from glycine
Step 1 of 1: 5-aminolevulinate synthase (EC 2.3.1.37). Genes: hemA (STARVERO_00211, A0A5S9NDE6)
  succinyl-CoA + glycine + H(+) = 5-aminolevulinate + CO2 + CoA [RHEA:12921]

Sub-pathway: coproporphyrinogen-III from 5-aminolevulinate
Step 1 of 4: porphobilinogen synthase (EC 4.2.1.24). Genes: hemB (STARVERO_01273, A0A5S9NL11)
  2 5-aminolevulinate = porphobilinogen + 2 H2O + H(+) [RHEA:24064]
Step 2 of 4: hydroxymethylbilane synthase (EC 2.5.1.61). Genes: hemC (STARVERO_02858, A0A5S9PEN8)
  4 porphobilinogen + H2O = hydroxymethylbilane + 4 NH4(+) [RHEA:13185]
Step 4 of 4: uroporphyrinogen decarboxylase (EC 4.1.1.37). Genes: hemE (STARVERO_03798, A0A5S9PZX1)
  uroporphyrinogen III + 4 H(+) = coproporphyrinogen III + 4 CO2 [RHEA:19865]

Sub-pathway: protoporphyrinogen-IX from coproporphyrinogen-III (AdoMet route)
Step 1 of 1: coproporphyrinogen dehydrogenase (EC 1.3.98.3). Genes: hemN_1 (STARVERO_00213, A0A5S9NB06)
  coproporphyrinogen III + 2 S-adenosyl-L-methionine = protoporphyrinogen IX + 2 5'-deoxyadenosine + 2 L-methionine + 2 CO2 [RHEA:15425]

Sub-pathway: protoporphyrinogen-IX from coproporphyrinogen-III (O2 route)
Step 1 of 1: coproporphyrinogen oxidase (EC 1.3.3.3). Genes: hemF (STARVERO_01913, A0A5S9NXZ1)
  coproporphyrinogen III + O2 + 2 H(+) = protoporphyrinogen IX + 2 CO2 + 2 H2O [RHEA:18257]

Sub-pathway: protoporphyrin-IX from protoporphyrinogen-IX
Step 1 of 1. Genes: STARVERO_03797 (A0A5S9PZW3)
  protoporphyrinogen IX + 3 A = protoporphyrin IX + 3 AH2 [RHEA:62000]
